Pathway: Ubiquinone and other terpenoid-quinone biosynthesis - Pseudomonas inefficax
KEGG pathway pix00130
Organism: Pseudomonas inefficax (Prokaryotes > Bacteria > other Gammaproteobacteria > Pseudomonas)
Projected from a reference pathway through KEGG orthologs, so not all of it need apply to this organism.
Class: Metabolism > Metabolism of cofactors and vitamins

Ubiquinone (UQ), also called coenzyme Q, and plastoquinone (PQ) are electron carriers in oxidative phosphorylation and photosynthesis, respectively. The quinoid nucleus of ubiquinone is derived from the shikimate pathway; 4-hydroxybenzoate is directly formed from chorismate in bacteria, while it can be formed from either chorismate or tyrosine in yeast. The following biosynthesis of terpenoid moiety involves reactions of prenylation, decarboxylation, and three hydroxylations alternating with three methylations. The order of these reactions are somewhat different between bacteria and yeast. Phylloquinone (vitamin K1), menaquinone (vitamin K2), and tocopherol (vitamin E) are fat-soluble vitamins. Phylloquinone is a compound present in all photosynthetic plants serving as a cofactor for photosystem I-mediated electron transport. Menaquinone is an obligatory component of the electron-transfer pathway in bacteria.

Ubiquinone biosynthesis, prokaryotes, chorismate (+ polyprenyl-PP) => ubiquinol (module M00117, complete in this genome)
1. Chorismate <=> 4-Hydroxybenzoate. 4-Hydroxybenzoate + Pyruvate <=> Chorismate (R01302, EC 4.1.3.40). Catalysed by chorismate lyase: RIN61_11450.
2. 4-Hydroxybenzoate + all-trans-Polyprenyl diphosphate => 4-Hydroxy-3-polyprenylbenzoate. all-trans-Polyprenyl diphosphate + 4-Hydroxybenzoate <=> 4-Hydroxy-3-polyprenylbenzoate + Diphosphate (R05000, EC 2.5.1.39). Catalysed by 4-hydroxybenzoate polyprenyltransferase: ubiA (RIN61_11455).
3. 4-Hydroxy-3-polyprenylbenzoate => 2-Polyprenylphenol. 2-Polyprenylphenol + CO2 <=> 4-Hydroxy-3-polyprenylbenzoate (R04985, EC 4.1.1.98). Catalysed by 4-hydroxy-3-polyprenylbenzoate decarboxylase: ubiD (RIN61_10935); flavin prenyltransferase: ubiX (RIN61_14650).
4. 2-Polyprenylphenol => 2-Polyprenyl-6-hydroxyphenol. 2-Polyprenylphenol + NADPH + H+ + Oxygen <=> 2-Polyprenyl-6-hydroxyphenol + NADP+ + H2O (R08768, EC 1.14.13.240). Catalysed by 2-polyprenylphenol 6-hydroxylase: RIN61_10845.
5. 2-Polyprenyl-6-hydroxyphenol => 2-Polyprenyl-6-methoxyphenol. 2-Polyprenyl-6-hydroxyphenol + S-Adenosyl-L-methionine <=> 2-Polyprenyl-6-methoxyphenol + S-Adenosyl-L-homocysteine (R08769, EC 2.1.1.222). Catalysed by 2-polyprenyl-6-hydroxyphenyl methylase / 3-demethylubiquinone-9 3-methyltransferase: ubiG (RIN61_18355).
6. 2-Polyprenyl-6-methoxyphenol => 2-Methoxy-6-all-trans-polyprenyl-1,4-benzoquinol. 2-Polyprenyl-6-methoxyphenol + Oxygen <=> 2-Methoxy-6-all-trans-polyprenyl-1,4-benzoquinol + H2O (R12658, EC 1.14.13.-). Catalysed by 2-octaprenyl-6-methoxyphenol hydroxylase: ubiH (RIN61_10855).
7. 2-Methoxy-6-all-trans-polyprenyl-1,4-benzoquinol => 5-Methoxy-2-methyl-3-(all-trans-polyprenyl)benzene-1,4-diol. S-Adenosyl-L-methionine + 2-Methoxy-6-all-trans-polyprenyl-1,4-benzoquinol <=> S-Adenosyl-L-homocysteine + 5-Methoxy-2-methyl-3-(all-trans-polyprenyl)benzene-1,4-diol (R09737, EC 2.1.1.201). Catalysed by demethylmenaquinone methyltransferase / 2-methoxy-6-polyprenyl-1,4-benzoquinol methylase: ubiE (RIN61_09800).
8. 5-Methoxy-2-methyl-3-(all-trans-polyprenyl)benzene-1,4-diol => 3-Demethylubiquinol. 5-Methoxy-2-methyl-3-(all-trans-polyprenyl)benzene-1,4-diol + Reduced acceptor + Oxygen <=> 3-Demethylubiquinol + Acceptor + H2O (R12067, EC 1.14.99.60). Catalysed by 3-demethoxyubiquinol 3-hydroxylase: coq7 (RIN61_13960).
9. 3-Demethylubiquinol => Ubiquinol. S-Adenosyl-L-methionine + 3-Demethylubiquinol <=> S-Adenosyl-L-homocysteine + Ubiquinol (R12657, EC 2.1.1.64). Catalysed by 2-polyprenyl-6-hydroxyphenyl methylase / 3-demethylubiquinone-9 3-methyltransferase: ubiG.

Further reactions
- Demethylmenaquinol => Menaquinol. Demethylmenaquinol + S-Adenosyl-L-methionine <=> Menaquinol + S-Adenosyl-L-homocysteine (R09736, EC 2.1.1.163). Catalysed by demethylmenaquinone methyltransferase / 2-methoxy-6-polyprenyl-1,4-benzoquinol methylase: ubiE.
- Phylloquinone => Phylloquinol. Phylloquinone + NADH + H+ <=> Phylloquinol + NAD+ (R03816, EC 1.6.5.2). Catalysed by NAD(P)H dehydrogenase (quinone): RIN61_23175, RIN61_01145; NAD(P)H dehydrogenase (quinone): wrbA (RIN61_17780).
- Links 2-Polyprenyl-3-methyl-6-methoxy-1,4-benzoquinone and 2-Polyprenyl-3-methyl-5-hydroxy-6-methoxy-1,4-benzoquinone. 2-Polyprenyl-3-methyl-6-methoxy-1,4-benzoquinone + Reduced acceptor + Oxygen <=> 2-Polyprenyl-3-methyl-5-hydroxy-6-methoxy-1,4-benzoquinone + Acceptor + H2O (R08775, EC 1.14.13.-). Catalysed by 3-demethoxyubiquinol 3-hydroxylase: coq7.
- Menaquinone => Menaquinol. Menaquinone + H+ + NADH <=> Menaquinol + NAD+ (R02964, EC 1.6.5.2). Catalysed by NAD(P)H dehydrogenase (quinone): RIN61_23175, RIN61_01145; NAD(P)H dehydrogenase (quinone): wrbA.
- 3-(4-Hydroxyphenyl)pyruvate => Homogentisate. 3-(4-Hydroxyphenyl)pyruvate + Oxygen <=> Homogentisate + CO2 (R02521, EC 1.13.11.27). Catalysed by 4-hydroxyphenylpyruvate dioxygenase: hppD (RIN61_26450).
- 4-Hydroxybenzoyl-CoA => 4-Hydroxybenzoate. 4-Hydroxybenzoyl-CoA + H2O <=> 4-Hydroxybenzoate + CoA (R01301, EC 3.1.2.23). Catalysed by 4-hydroxybenzoyl-CoA thioesterase: ybgC (RIN61_05030).
- 2-Polyprenyl-6-methoxyphenol + Oxygen <=> 2-Polyprenyl-6-methoxy-1,4-benzoquinone + H2O (R08773, EC 1.14.13.-). Catalysed by 2-octaprenyl-6-methoxyphenol hydroxylase: ubiH.
- 2-Polyprenyl-6-methoxy-1,4-benzoquinone + S-Adenosyl-L-methionine <=> 2-Polyprenyl-3-methyl-6-methoxy-1,4-benzoquinone + S-Adenosyl-L-homocysteine (R08774). Catalysed by demethylmenaquinone methyltransferase / 2-methoxy-6-polyprenyl-1,4-benzoquinol methylase: ubiE.

Compounds on the reference map, across all species
L-Tyrosine; 4-Hydroxybenzoate; p-Coumaroyl-CoA; Chorismate; Geranyl diphosphate; Geranylgeranyl diphosphate; Ubiquinol; trans-Cinnamate; Homogentisate; 4-Coumarate; Menaquinone; Isochorismate; 3-(4-Hydroxyphenyl)pyruvate; Phylloquinone; alpha-Tocopherol; gamma-Tocopherol; 2-Succinylbenzoate; 4-Hydroxybenzoyl-CoA; 2-Succinylbenzoyl-CoA; Phylloquinol; 1,4-Dihydroxy-2-naphthoate; (R)-3-(4-Hydroxyphenyl)lactate; 4-(beta-D-Glucosyloxy)benzoate; all-trans-Nonaprenyl diphosphate; Phytyl diphosphate; 2-Polyprenylphenol; (1R,6R)-6-Hydroxy-2-succinylcyclohexa-2,4-diene-1-carboxylate; Menaquinol; all-trans-Polyprenyl diphosphate; 4-Hydroxy-3-polyprenylbenzoate; Vitamin K1 epoxide; Spirodilactone; Geranylhydroquinone; 2-Phytyl-1,4-naphthoquinone; delta-Tocopherol; beta-Tocopherol; alpha-Tocotrienol; beta-Tocotrienol; gamma-Tocotrienol; delta-Tocotrienol; 1,4-Dihydroxy-2-naphthoyl-CoA; 2-Methyl-6-phytylquinol; 2,3-Dimethyl-5-phytylquinol; 2-Succinyl-5-enolpyruvyl-6-hydroxy-3-cyclohexene-1-carboxylate; Plastoquinol-9; Futalosine; Dehypoxanthine futalosine; Cyclic dehypoxanthine futalosine; 1,4-Dihydroxy-6-naphthoate; Shikonin; 2-Polyprenyl-6-hydroxyphenol; 2-Polyprenyl-6-methoxyphenol; 3,4-Dihydroxy-5-polyprenylbenzoate; 3-Methoxy-4-hydroxy-5-polyprenylbenzoate; 2-Methyl-6-solanyl-1,4-benzoquinol; Geranyl-hydroxybenzoate; 3''-Hydroxy-geranylhydroquinone; Deoxyshikonin; Dihydroechinofuran; Dihydroshikonofuran; Demethylmenaquinol; 2-Methoxy-6-all-trans-polyprenyl-1,4-benzoquinol; 5-Methoxy-2-methyl-3-(all-trans-polyprenyl)benzene-1,4-diol; 2,3-Epoxymenaquinone; 6-Geranylgeranyl-2-methylbenzene-1,4-diol; 6-Geranylgeranyl-2,3-dimethylbenzene-1,4-diol; 3-[(1-Carboxyvinyl)oxy]benzoate; 6-Amino-6-deoxyfutalosine; Demethylphylloquinol; 3-Demethylubiquinol; 2-Carboxy-1,4-naphthoquinone

Modules complete in this genome
- Ubiquinone biosynthesis, prokaryotes, chorismate (+ polyprenyl-PP) => ubiquinol (M00117)

Related pathways
- Oxidative phosphorylation; Phenylalanine, tyrosine and tryptophan biosynthesis; Terpenoid backbone biosynthesis
